Organism: Nocardia otitidiscaviarum. Proteins placed by automatic annotation (unreviewed entries).

Sub-pathway: UDP-N-acetyl-alpha-D-glucosamine from N-acetyl-alpha-D-glucosamine 1-phosphate
Step 1 of 1: UDP-N-acetylglucosamine diphosphorylase (EC 2.7.7.23); glucosamine-1-phosphate N-acetyltransferase (EC 2.3.1.157). Genes: glmU (NCTC1934_00763, A0A378Y8A2)
  N-acetyl-alpha-D-glucosamine 1-phosphate + UTP + H(+) = UDP-N-acetyl-alpha-D-glucosamine + diphosphate [RHEA:13509]
  alpha-D-glucosamine 1-phosphate + acetyl-CoA = N-acetyl-alpha-D-glucosamine 1-phosphate + CoA + H(+) [RHEA:13725]

Pathway: UDP-N-acetyl-alpha-D-glucosamine biosynthesis (nucleotide-sugar biosynthesis) in Nocardia otitidiscaviarum.
